Alanine, aspartate and glutamate metabolism in Saccharomyces cerevisiae S288C
Subsystem of PanModel (Yeast-Species-GEMs, pan), a genome-scale metabolic model of Saccharomyces cerevisiae S288C. It holds 30 reactions and 35 genes.

- 1-pyrroline-5-carboxylate + 2 H2O + NAD <-> H+ + L-glutamate + NADH in the mitochondrion. 1-pyrroline-5-carboxylate dehydrogenase (EC 1.2.1.88), encoded by PUT2.
- L-glutamate + oxaloacetate -> 2-oxoglutarate + L-aspartate in the mitochondrion. aspartate transaminase (EC 2.6.1.1), encoded by AAT1.
- 2-oxoglutarate + L-alanine <-> L-glutamate + pyruvate in the mitochondrion. L-alanine transaminase (EC 2.6.1.2), encoded by ALT1.
- 2-oxoglutarate + erythro-4-hydroxy-L-glutamic acid -> 4-hydroxy-2-oxoglutarate + L-glutamate in the mitochondrion. L-erythro-4-hydroxyglutamate:2-oxoglutarate aminotransferase (EC 2.6.1.1), encoded by AAT1.
- 5'-phosphoribosyl-4-(N-succinocarboxamide)-5-aminoimidazole -> AICAR + fumarate in the cytoplasm. adenylosuccinate lyase (AICAR) (EC 4.3.2.2), encoded by ADE13.
- adenylo-succinate <-> AMP + fumarate in the cytoplasm. adenylosuccinate lyase (EC 4.3.2.2), encoded by ADE13.
- (N(omega)-L-arginino)succinic acid <-> fumarate + L-arginine in the cytoplasm. argininosuccinate lyase (EC 4.3.2.1), encoded by DED81.
- glyoxylate + L-alanine -> L-glycine + pyruvate in the cytoplasm. alanine glyoxylate aminotransferase (EC 2.6.1.44), encoded by AGX1.
- 1-pyrroline-3-hydroxy-5-carboxylic acid + 2 H2O + NAD <-> erythro-4-hydroxy-L-glutamic acid + H+ + NADH in the mitochondrion. L-1-pyrroline-3-hydroxy-5-carboxylate dehydrogenase (EC 1.2.1.88), encoded by PUT2.
- H2O + L-4-hydroxyglutamic semialdehyde + NAD <-> erythro-4-hydroxy-L-glutamic acid + 2 H+ + NADH in the mitochondrion. L-4-hydroxyglutamate semialdehyde dehydrogenase (EC 1.2.1.88), encoded by PUT2.
- 2-oxoglutarate + gamma-aminobutyrate -> L-glutamate + succinic semialdehyde in the cytoplasm. 4-aminobutyrate transaminase (EC 2.6.1.19), encoded by UGA1.
- 2-oxoglutarate + L-aspartate <-> L-glutamate + oxaloacetate in the cytoplasm. aspartate transaminase (EC 2.6.1.1), encoded by AAT2 or yHMPu5000034594_Starmera_quercuum@Seq_2191 or Xylona_heveae@Seq_4067 or AAT1 or yHMPu5000035261_Candida_ponderosae@Seq_4094.
- H+ + L-glutamate -> CO2 + gamma-aminobutyrate in the cytoplasm. glutamate decarboxylase (EC 4.1.1.15), encoded by GAD1.
- H2O + L-glutamate + NAD -> 2-oxoglutarate + ammonium + H+ + NADH in the cytoplasm. glutamate dehydrogenase (NAD) (EC 1.4.1.2), encoded by GDH2.
- 2-oxoglutarate + ammonium + H+ + NADPH -> H2O + L-glutamate + NADP(+) in the cytoplasm. glutamate dehydrogenase (NADP) (EC 1.4.1.4), encoded by GDH3.
- ammonium + ATP + L-glutamate -> ADP + H+ + L-glutamine + phosphate in the cytoplasm. glutamine synthetase (EC 6.3.1.2), encoded by GLN1.
- ATP + H2O + L-aspartate + L-glutamine -> AMP + diphosphate + H+ + L-asparagine + L-glutamate in the cytoplasm. asparagine synthase (glutamine-hydrolysing) (EC 6.3.5.4), encoded by ASN1 or Aspergillus_nidulans@Seq_5635 or Aspergillus_nidulans@Seq_6735 or Metschnikowia_mauinuiana@Seq_4845 or Pachysolen_tannophilus@Seq_2673 or Spathaspora_passalidarum@Seq_4148 or yHMPu5000034952_Citeromyces_siamensis@Seq_10835.
- H2O + L-asparagine -> ammonium + L-aspartate in the cytoplasm. L-asparaginase (EC 3.5.1.1), encoded by ASP1.
- GTP + IMP + L-aspartate -> adenylo-succinate + GDP + 2 H+ + phosphate in the cytoplasm. adenylosuccinate synthase (EC 6.3.4.4), encoded by ADE12.
- ATP + L-aspartate + L-citrulline <-> (N(omega)-L-arginino)succinic acid + AMP + diphosphate + H+ in the cytoplasm. argininosuccinate synthase (EC 6.3.4.5), encoded by ARG1.
- carbamoyl phosphate + L-aspartate -> H+ + N-carbamoyl-L-aspartate + phosphate in the cytoplasm. aspartate carbamoyltransferase (EC 2.1.3.2, 6.3.5.5), encoded by URA2.
- 2 ATP + bicarbonate + H2O + L-glutamine -> 2 ADP + carbamoyl phosphate + 2 H+ + L-glutamate + phosphate in the cytoplasm. carbamoyl-phosphate synthase (glutamine-hydrolysing) (EC 2.1.3.2, 6.3.5.5), encoded by URA2 and CPA1.
- 2-oxoglutarate + H+ + L-glutamine + NADH -> 2 L-glutamate + NAD in the cytoplasm. glutamate synthase (NADH2) (EC 1.4.1.14), encoded by GLT1.
- D-fructose 6-phosphate + L-glutamine -> alpha-D-glucosamine 6-phosphate + L-glutamate in the cytoplasm. glutamine-fructose-6-phosphate transaminase (EC 2.6.1.16), encoded by YMR084W or GFA1.
- H2O + L-glutamine + PRPP -> 5-phosphoribosylamine + diphosphate + L-glutamate in the cytoplasm. phosphoribosylpyrophosphate amidotransferase (EC 2.4.2.14), encoded by ADE4.
- H2O + NADP(+) + succinic semialdehyde -> 2 H+ + NADPH + succinate in the cytoplasm. succinate-semialdehyde dehydrogenase (NADP) (EC 1.2.1.16), encoded by UGA2 or Sugiyamaella_lignohabitans@Seq_6204 or Coccidioides_immitis@Seq_2754 or yHMPu5000034881_Torulaspora_pretoriensis@Seq_1997.
- 2-oxoglutarate + erythro-4-hydroxy-L-glutamic acid -> 4-hydroxy-2-oxoglutarate + L-glutamate in the cytoplasm. L-erythro-4-hydroxyglutamate:2-oxoglutarate aminotransferase (EC 2.6.1.1), encoded by AAT2.
- 2-oxoglutarate + L-aspartate <-> L-glutamate + oxaloacetate in the peroxisome. aspartate transaminase (EC 2.6.1.1), encoded by AAT2.
- 3-(4-hydroxyphenyl)pyruvate + L-glutamate -> 2-oxoglutarate + L-tyrosine in the peroxisome. tyrosine transaminase (EC 2.6.1.1), encoded by AAT2.
- 2-oxoglutarate + erythro-4-hydroxy-L-glutamic acid -> 4-hydroxy-2-oxoglutarate + L-glutamate in the peroxisome. L-erythro-4-hydroxyglutamate:2-oxoglutarate aminotransferase (EC 2.6.1.1), encoded by AAT2.